Ergosterol biosynthesis in Kwoniella mangroviensis CBS 10435

Class: Steroid metabolism. Proteins placed by automatic annotation (unreviewed entries).

Other members. Genes: L486_04406 (A0A1B9IS55)
